Protoheme biosynthesis in Sphaerosporella brunnea

Class: Porphyrin-containing compound metabolism. Proteins placed by automatic annotation (unreviewed entries).

Sub-pathway: protoheme from protoporphyrin-IX
Step 1 of 1: protoporphyrin ferrochelatase (EC 4.98.1.1). Genes: FN846DRAFT_699773 (A0A5J5EYN1)
  heme b + 2 H(+) = protoporphyrin IX + Fe(2+) [RHEA:22584]
